# Vesicle trafficking > post-Golgi trafficking > target membrane fusion > membrane fusion complexes > Qb-type SNARE components > NPSN-group component

Organism: Coffea canephora
Source: MapMan bin assignment (PLAZA 5.0)

Genes assigned to this bin (2):
- Cc03_g00180
- Cc08_g01500

Identifier: 22.3.5.1.2.4
Parent bin: Vesicle trafficking > post-Golgi trafficking > target membrane fusion > membrane fusion complexes > Qb-type SNARE components
